Organism: Bacteroides nordii CL02T12C05. Proteins placed by automatic annotation (unreviewed entries).

Sub-pathway: CTP from cytidine
Step 1 of 3: uridine/cytidine kinase (EC 2.7.1.48). Genes: udk (HMPREF1068_01806, I9GYN5)
  cytidine + ATP = CMP + ADP + H(+) [RHEA:24674]
  uridine + ATP = UMP + ADP + H(+) [RHEA:16825]

Pathway: CTP biosynthesis via salvage pathway (pyrimidine metabolism) in Bacteroides nordii CL02T12C05.
